UDP-alpha-D-glucuronate biosynthesis in Thermogemmatispora tikiterensis

Class: Nucleotide-sugar biosynthesis. Proteins placed by automatic annotation (unreviewed entries).

Sub-pathway: UDP-alpha-D-glucuronate from UDP-alpha-D-glucose
Step 1 of 1: UDP-glucose 6-dehydrogenase (EC 1.1.1.22). Genes: A4R35_15550 (A0A328VL89)
  UDP-alpha-D-glucose + 2 NAD(+) + H2O = UDP-alpha-D-glucuronate + 2 NADH + 3 H(+) [RHEA:23596]
